Carbon fixation pathways in prokaryotes - Thiorhodovibrio litoralis
KEGG pathway tlr00720
Organism: Thiorhodovibrio litoralis (Prokaryotes > Bacteria > other Gammaproteobacteria > Thiorhodovibrio)
Projected from a reference pathway through KEGG orthologs, so not all of it need apply to this organism.
Class: Metabolism > Energy metabolism

Carbon fixation is an important pathway for autotrophs living in various environments. Plants and cyanobacteria fix CO2 as organic compounds using solar energy mainly by the reductive pentose phosphate cycle (also called Calvin cycle, Calvin-Benson cycle, or Calvin-Benson-Bassham cycle). There are, at least, five additional carbon fixation pathways known to exist in autotrophic bacteria and archaea, which differ in reducing compounds, energy source, and oxygen sensitivity of enzymes. (i) The reductive citric acid cycle (Arnon-Buchanan cycle) is found in microaerophiles and anaerobes, such as green sulfur bacteria. In one complete turn of this cycle, four molecules of CO2 are fixed by the enzymes that are sensitive to oxygen, resulting in the production of one molecule of oxaloacetate, which is itself an intermediate of the cycle. (ii) The reductive acetyl-CoA pathway (Wood-Ljungdahl pathway) is found in strictly anaerobic bacteria and archaea (Proteobacteria, Planctomycetes, Spirochaetes, and Euryarchaeota), some of which are methane-forming. A bifunctional enzyme, carbon monoxide dehydrogenase/acetyl-CoA synthase, catalyzes the reactions from CO2 to CO and from CO2 to a methyl group, and then to generate acetyl-CoA. (iii) The 3-hydroxypropionate bicycle is found in some green non-sulphur bacteria of the family Chloroflexaceae. In one complete turn of this bicycle, three molecules of bicarbonate are converted into one molecule of pyruvate. In addition, this bicycle provides the secondary benefit of useful intermediates for biosynthesis: acetyl-CoA, glyoxylate, and succinyl-CoA. (iv) The hydroxypropionate-hydroxybutyrate cycle is found in aerobic Crenarchaeota, Acidianus, Metallosphaera, and Sulfolobales. Some of the intermediates and the carboxylation reactions are the same as in the 3-hydroxypropionate bicycle. One complete turn of this cycle generates two molecules of acetyl-CoA, one of which is reutilized in the the cycle and the other is removed for cell material biosynthesis. (v) The dicarboxylate-hydroxybutyrate cycle was named after its intermediates: succinate (a kind of dicarboxylate) and hydroxybutyrate. This cycle has been found only in Ignicoccus hospitals, a strictly anaerobic hyperthermophilic archaea. Recent genome study suggests that this cycle may exist in Desulfurococcales (to which Ignicoccus belongs) and Thermoproteales (a taxon close to the origin of archaea). The first half of the cycle, from acetyl-CoA to succinate-CoA, corresponds to the reductive citric acid cycle and the latter half of the cycle, from succinate-CoA to two molecules of acetyl-CoA, corresponds to the hydroxypropionate-hydroxybutyrate cycle.

## Phosphate acetyltransferase-acetate kinase pathway, acetyl-CoA => acetate (module M00579, complete in this genome)
1. Acetyl-CoA <=> Acetyl phosphate. Acetyl-CoA + Orthophosphate <=> CoA + Acetyl phosphate (R00230, EC 2.3.1.8). Catalysed by phosphate acetyltransferase: pta (Thiosp_03553).
2. Acetyl phosphate <=> Acetate. ATP + Acetate <=> ADP + Acetyl phosphate (R00315, EC 2.7.2.1). Catalysed by acetate kinase: ackA (Thiosp_03554).

## Reductive citrate cycle (Arnon-Buchanan cycle) (module M00173, partly present)
1. Acetyl-CoA => Pyruvate. 2 Reduced ferredoxin + Acetyl-CoA + CO2 + 2 H+ <=> 2 Oxidized ferredoxin + Pyruvate + CoA (R01196, EC 1.2.7.1, 1.2.7.11). Catalysed by 2-oxoglutarate/2-oxoacid ferredoxin oxidoreductase subunit alpha: korA (Thiosp_00509); 2-oxoglutarate/2-oxoacid ferredoxin oxidoreductase subunit beta: korB (Thiosp_00510); pyruvate-ferredoxin/flavodoxin oxidoreductase: nifJ (Thiosp_01649). Alternatively: Pyruvate + CoA + Oxidized flavodoxin <=> Acetyl-CoA + CO2 + Reduced flavodoxin (R10866, EC 1.2.8.1). Catalysed by pyruvate-ferredoxin/flavodoxin oxidoreductase: nifJ.
2. Pyruvate => Phosphoenolpyruvate. ATP + Pyruvate + H2O <=> AMP + Phosphoenolpyruvate + Orthophosphate (R00199, EC 2.7.9.2). Catalysed by pyruvate, water dikinase: ppsA (Thiosp_04666). Alternatively: ATP + Pyruvate + Orthophosphate <=> AMP + Phosphoenolpyruvate + Diphosphate (R00206, EC 2.7.9.1). Catalysed by pyruvate, orthophosphate dikinase: ppdK (Thiosp_03286).
3. Phosphoenolpyruvate => Oxaloacetate. Orthophosphate + Oxaloacetate <=> H2O + Phosphoenolpyruvate + CO2 (R00345, EC 4.1.1.31). Catalysed by phosphoenolpyruvate carboxylase: ppc_2 (Thiosp_01620).
4. Oxaloacetate => (S)-Malate. Reaction R00342. No gene is listed for this step.
5. (S)-Malate <=> Fumarate. (S)-Malate <=> Fumarate + H2O (R01082, EC 4.2.1.2). Catalysed by fumarate hydratase, class I: fumB (Thiosp_02230); fumarate hydratase, class II: fumC (Thiosp_02146).
6. Fumarate <=> Succinate. Quinone + Succinate <=> Hydroquinone + Fumarate (R02164, EC 1.3.5.1). Catalysed by succinate dehydrogenase flavoprotein subunit: frdA (Thiosp_02571), sdhA (Thiosp_03028); succinate dehydrogenase iron-sulfur subunit: frdB (Thiosp_02570), sdhB (Thiosp_03029); succinate dehydrogenase cytochrome b subunit: sdhC_1 (Thiosp_02572), sdhC_2 (Thiosp_03026); succinate dehydrogenase membrane anchor subunit: sdhD (Thiosp_03027).
7. Succinate => Succinyl-CoA. ATP + Succinate + CoA <=> ADP + Orthophosphate + Succinyl-CoA (R00405, EC 6.2.1.5). Catalysed by succinyl-CoA synthetase alpha subunit: sucD (Thiosp_00129); succinyl-CoA synthetase beta subunit: sucC (Thiosp_00130).
8. Succinyl-CoA => 2-Oxoglutarate. 2 Reduced ferredoxin + Succinyl-CoA + CO2 + 2 H+ <=> 2 Oxidized ferredoxin + 2-Oxoglutarate + CoA (R01197, EC 1.2.7.11, 1.2.7.3). Catalysed by 2-oxoglutarate/2-oxoacid ferredoxin oxidoreductase subunit alpha: korA; 2-oxoglutarate/2-oxoacid ferredoxin oxidoreductase subunit beta: korB.
9. 2-Oxoglutarate => Isocitrate. Isocitrate + NADP+ <=> 2-Oxoglutarate + CO2 + NADPH + H+ (R00267, EC 1.1.1.42). Catalysed by isocitrate dehydrogenase: icd (Thiosp_03395).
10. Isocitrate => cis-Aconitate. Isocitrate <=> cis-Aconitate + H2O (R01900, EC 4.2.1.3). Catalysed by aconitate hydratase A / 2-methylisocitrate dehydratase: acnA (Thiosp_01407).
11. cis-Aconitate => Citrate. Citrate <=> cis-Aconitate + H2O (R01325, EC 4.2.1.3). Catalysed by aconitate hydratase A / 2-methylisocitrate dehydratase: acnA.
12. Citrate => (3S)-Citryl-CoA. Reaction R01322. No gene is listed for this step.
13. (3S)-Citryl-CoA => Oxaloacetate + Acetyl-CoA. Reaction R00354. No gene is listed for this step.

## Further reactions
- Acetyl-CoA => Malonyl-CoA. ATP + Acetyl-CoA + HCO3- <=> ADP + Orthophosphate + Malonyl-CoA (R00742, EC 6.4.1.2). Catalysed by acetyl-CoA carboxylase, biotin carboxylase subunit: accC (Thiosp_01172); acetyl-CoA carboxylase carboxyl transferase subunit alpha: accA (Thiosp_01621); acetyl-CoA carboxylase carboxyl transferase subunit beta: accD (Thiosp_02558); acetyl-CoA carboxylase biotin carboxyl carrier protein: accB (Thiosp_01173).
- 10-Formyltetrahydrofolate => 5,10-Methenyltetrahydrofolate. 5,10-Methenyltetrahydrofolate + H2O <=> 10-Formyltetrahydrofolate + H+ (R01655, EC 3.5.4.9). Catalysed by methylenetetrahydrofolate dehydrogenase (NADP+) / methenyltetrahydrofolate cyclohydrolase: folD (Thiosp_02352).
- 5,10-Methenyltetrahydrofolate => 5,10-Methylenetetrahydrofolate. 5,10-Methylenetetrahydrofolate + NADP+ <=> 5,10-Methenyltetrahydrofolate + NADPH (R01220, EC 1.5.1.5). Catalysed by methylenetetrahydrofolate dehydrogenase (NADP+) / methenyltetrahydrofolate cyclohydrolase: folD.
- 5,10-Methylenetetrahydrofolate => 5-Methyltetrahydrofolate. 5-Methyltetrahydrofolate + NAD+ <=> 5,10-Methylenetetrahydrofolate + NADH + H+ (R07168, EC 1.5.1.54). Catalysed by methylenetetrahydrofolate reductase (NADH): metF (Thiosp_00923).
- Acetate => Acetyl-CoA. ATP + Acetate + CoA <=> AMP + Diphosphate + Acetyl-CoA (R00235, EC 6.2.1.1). Catalysed by acetyl-CoA synthetase: acsA (Thiosp_03629).

## Modules complete in this genome
- Phosphate acetyltransferase-acetate kinase pathway, acetyl-CoA => acetate (M00579)
